RNA processing > organelle machinery > RNA homeostasis > ribonuclease activities
Physcomitrium patens, MapMan bin assignment (MapMan store resource 542)

Identifier: 16.6.3.1
Parent bin: RNA processing > organelle machinery > RNA homeostasis
Child terms with annotated genes: RNA processing > organelle machinery > RNA homeostasis > ribonuclease activities > endoribonuclease (RNase E) (1); RNA processing > organelle machinery > RNA homeostasis > ribonuclease activities > exoribonuclease (RNase J) (2); RNA processing > organelle machinery > RNA homeostasis > ribonuclease activities > endoribonuclease (CSP41) (3); RNA processing > organelle machinery > RNA homeostasis > ribonuclease activities > phosphorolytic exoribonuclease (PNP) (3)

RNA processing > organelle machinery > RNA homeostasis > ribonuclease activities > endoribonuclease (RNase E) (1):
pp3c4_14910v3.1

RNA processing > organelle machinery > RNA homeostasis > ribonuclease activities > exoribonuclease (RNase J) (2):
pp3c20_9790v3.1, pp3s42_180v3.1

RNA processing > organelle machinery > RNA homeostasis > ribonuclease activities > endoribonuclease (CSP41) (3):
pp3c22_14530v3.1 pp3c19_13480v3.1 pp3c3_30330v3.1

RNA processing > organelle machinery > RNA homeostasis > ribonuclease activities > phosphorolytic exoribonuclease (PNP) (3):
pp3c1_22150v3.1, pp3c2_19900v3.1, pp3c6_15550v3.1
